Estrogen signaling pathway - Cervus canadensis (wapiti)
KEGG pathway ccad04915
Organism: Cervus canadensis (wapiti) (Eukaryotes > Animals > Mammals > Artiodactyla)
Projected from a reference pathway through KEGG orthologs, so not all of it need apply to this organism.
Class: Organismal Systems > Endocrine system

Estrogens are steroid hormones that regulate a plethora of physiological processes in mammals, including reproduction, cardiovascular protection, bone integrity, cellular homeostasis, and behavior. Estrogen mediates its cellular actions through two signaling pathways classified as "nuclear-initiated steroid signaling" and "membrane-initiated steroid signaling". In the "nuclear" pathway, estrogen binds either ERalpha or ERbeta, which in turn translocates to the nucleus, binds DNA at ERE elements and activates the expression of ERE-dependent genes. In "membrane" pathway, Estrogen can exert its actions through a subpopulation of ER at the plasma membrane (mER) or novel G-protein coupled E2 receptors (GPER). Upon activation of these receptors various signaling pathways (i.e. Ca2+, cAMP, protein kinase cascades) are rapidly activated and ultimately influence downstream transcription factors.

Interactions and regulation (reference wiring, genes placed by orthology):
* Key: -> activation, -| inhibition, => induced expression, =| repressed expression, --- binding, -+- dissociation, ..> indirect effect, -/- lost interaction, ... state change.
* Estradiol-17beta --- ESR1/ESR2
* Estradiol-17beta -> GPER1
* GPER1 -> 122448612 [GNAS]/122448614 [GNAS]/122454307 [GNAS]
* 122448612 [GNAS]/122448614 [GNAS]/122454307 [GNAS] -> SRC; ADCY1 group (ADCY1, ADCY2, ADCY3, ADCY4, ADCY5, ADCY6, ADCY7, ADCY8, ADCY9)
* SRC -> MMP2/MMP9
* MMP2/MMP9 -> HBEGF
* HBEGF -> HBEGF
* HBEGF -> EGFR
* EGFR -> SHC1/SHC3/SHC4; PIK3CA group (PIK3CA, PIK3CD, PIK3R3, PIK3R2, PIK3R1, 122445271 [PIK3CA_B_D])
* SHC1/SHC3/SHC4 -> GRB2
* GRB2 -> SOS1/SOS2
* SOS1/SOS2 -> HRAS group (HRAS, KRAS, NRAS, 122446047 [KRAS])
* HRAS group -> RAF1
* RAF1 -> MAP2K1 group (MAP2K1, 122440231 [MAP2K2], 122440910 [MAP2K2], 122446062 [MAP2K2])
* MAP2K1 group -> MAPK3/MAPK1/122447261 [ERK]
* MAPK3/MAPK1/122447261 [ERK] -> ESR1/ESR2; CREB1 group (CREB1, ATF2, ATF4, CREB3L4, CREB3L2, CREB3L3, CREB3L1, CREB3, CREB5, ATF6B, 122444829 [ATF4]) (phosphorylation)
* ESR1/ESR2 --- FOS/JUN/SP1
* PIK3CA group -> AKT2/AKT3/AKT1 (indirect effect)
* ADCY1 group -> 3',5'-Cyclic AMP
* 3',5'-Cyclic AMP -> PRKACB/PRKACA
* PRKACB/PRKACA -| RAF1
* the complex of NCOA1/NCOA2/NCOA3 + ESR1/ESR2 => BCL2; EBAG9; KRT18 group (KRT18, KRT9, KRT15, KRT19, KRT36, KRT35, KRT32, KRT38, KRT34, KRT39, KRT40, KRT23, KRT20, KRT12, KRT10, KRT28, KRT27, KRT25, KRT24, 122432080 [KRT1], 122439948 [KRT1], 122441865 [KRT1], 122441883 [KRT1], 122441893 [KRT1], 122441894 [KRT1], 122441907 [KRT1], 122441969 [KRT1], 122441978 [KRT1], 122441986 [KRT1], 122441990 [KRT1], 122444427 [KRT1]); CTSD; TFF1; PGR; GREB1
* the complex of NCOA1/NCOA2/NCOA3 + ESR1/ESR2 => TFF1; PGR; TGFA
* POMC/122422170 [POMC] -> OPRM1
* OPRM1 -> GNAI2 group (GNAI2, GNAI3, GNAI1, GNAO1)
* GNAI2 group -> KCNJ3 group (KCNJ3, KCNJ6, KCNJ9, KCNJ5)
* 4-Aminobutanoate -> GABBR1/GABBR2
* GABBR1/GABBR2 -> GNAI2 group
* GRM1 -> GNAQ
* GNAQ -> PLCB3 group (PLCB3, PLCB2, PLCB1, PLCB4)
* PLCB3 group -> Diacylglycerol; D-myo-Inositol 1,4,5-trisphosphate
* D-myo-Inositol 1,4,5-trisphosphate -> ITPR1/ITPR2/ITPR3
* Diacylglycerol -> PRKCD
* PRKCD -> ADCY1 group
* PRKACB/PRKACA -| KCNJ3 group
* PRKACB/PRKACA -> CREB1 group (phosphorylation)
* Calcium cation -> CALM3 group (CALM3, CALM2, CALML4, CALM1, CALML6, 122420753 [CALM], 122445547 [CALM], 122448285 [CALM], 122448900 [CALM], 122453208 [CALM])
* Estradiol-17beta -> ESR1/ESR2
* ESR1/ESR2 -> SRC
* SRC -> PIK3CA group; HRAS group
* Nitric oxide -> CREB1 group

Genes:
* PIK3CA (122444906): phosphatidylinositol 4,5-bisphosphate 3-kinase catalytic subunit alpha isoform [K00922; EC 2.7.1.153]
* 122445271: phosphatidylinositol 4 [K00922; EC 2.7.1.153]
* PIK3CD (122451688): phosphatidylinositol 4,5-bisphosphate 3-kinase catalytic subunit delta isoform isoform X1 [K00922; EC 2.7.1.153]
* CTSD (122430930): cathepsin D isoform X1 [K01379; EC 3.4.23.5]
* MMP2 (122420084): 72 kDa type IV collagenase [K01398; EC 3.4.24.24]
* MMP9 (122448603): matrix metalloproteinase-9 [K01403; EC 3.4.24.35]
* BCL2 (122425862): apoptosis regulator Bcl-2 isoform X1 [K02161]
* 122420753: calmodulin-1-like [K02183]
* CALM3 (122420755): calmodulin-3 [K02183]
* CALM2 (122441648): calmodulin-2 [K02183]
* CALML4 (122443081): calmodulin-like protein 4 isoform X1 [K02183]
* CALM1 (122443955): calmodulin-1 isoform X1 [K02183]
* 122445547: calmodulin-1 [K02183]
* 122448285: calmodulin-like [K02183]
* 122448900: calmodulin-2/4-like [K02183]
* CALML6 (122451732): LOW QUALITY PROTEIN: calmodulin-like protein 6 [K02183]
* 122453208: calmodulin-1-like [K02183]
* PIK3R3 (122437038): phosphatidylinositol 3-kinase regulatory subunit gamma isoform X1 [K02649]
* PIK3R2 (122440740): LOW QUALITY PROTEIN: phosphatidylinositol 3-kinase regulatory subunit beta [K02649]
* PIK3R1 (122454626): phosphatidylinositol 3-kinase regulatory subunit alpha isoform X1 [K02649]
* HRAS (122430591): GTPase HRas isoform X1 [K02833]
* SOS1 (122441591): son of sevenless homolog 1 isoform X1 [K03099]
* SOS2 (122443464): son of sevenless homolog 2 isoform X1 [K03099]
* 122423465: heat shock cognate 71 kDa protein-like [K03283]
* 122428193: heat shock cognate 71 kDa protein [K03283]
* 122430139: heat shock 70 kDa protein 1-like isoform X1 [K03283]
* 122430140: heat shock 70 kDa protein 1B-like [K03283]
* 122430141: heat shock 70 kDa protein 1B [K03283]
* HSPA6 (122430152): heat shock 70 kDa protein 6 [K03283]
* HSPA2 (122443747): heat shock-related 70 kDa protein 2 [K03283]
* HSPA8 (122450003): LOW QUALITY PROTEIN: heat shock cognate 71 kDa protein [K03283]
* 122450010: heat shock cognate 71 kDa protein-like [K03283]
* 122421313: heat shock protein HSP 90-alpha-like [K04079]
* 122427662: heat shock protein HSP 90-alpha-like [K04079]
* HSP90AB1 (122429164): heat shock protein HSP 90-beta [K04079]
* HSP90AA1 (122455223): heat shock protein HSP 90-alpha [K04079]
* OPRM1 (122433885): mu-type opioid receptor [K04215]
* GPER1 (122432746): G-protein coupled estrogen receptor 1 [K04246]
* PRKACB (122436774): cAMP-dependent protein kinase catalytic subunit beta isoform X1 [K04345; EC 2.7.11.11]
* PRKACA (122440547): cAMP-dependent protein kinase catalytic subunit alpha [K04345; EC 2.7.11.11]
* EGFR (122424243): epidermal growth factor receptor [K04361; EC 2.7.10.1]
* GRB2 (122436698): growth factor receptor-bound protein 2 [K04364]
* RAF1 (122425059): RAF proto-oncogene serine/threonine-protein kinase isoform X1 [K04366; EC 2.7.11.1]
* MAP2K1 (122443062): dual specificity mitogen-activated protein kinase kinase 1 isoform X1 [K04368; EC 2.7.12.2]
* 122440231: dual specificity mitogen-activated protein kinase kinase 2-like [K04369; EC 2.7.12.2]
* 122440910: dual specificity mitogen-activated protein kinase kinase 2-like [K04369; EC 2.7.12.2]
* 122446062: LOW QUALITY PROTEIN: dual specificity mitogen-activated protein kinase kinase 2-like [K04369; EC 2.7.12.2]
* MAPK3 (122433033): mitogen-activated protein kinase 3 [K04371; EC 2.7.11.24]
* 122447261: mitogen-activated protein kinase 1-like [K04371; EC 2.7.11.24]
* MAPK1 (122455309): mitogen-activated protein kinase 1 [K04371; EC 2.7.11.24]
* ATF4 (122423084): cyclic AMP-dependent transcription factor ATF-4 [K04374]
* 122444829: cyclic AMP-dependent transcription factor ATF-4 [K04374]
* FOS (122443873): proto-oncogene C-Fos [K04379]
* JUN (122436906): transcription factor AP-1 [K04448]
* ATF2 (122453548): cyclic AMP-dependent transcription factor ATF-2 isoform X1 [K04450]
* AKT2 (122420500): RAC-beta serine/threonine-protein kinase [K04456; EC 2.7.11.1]
* AKT3 (122452448): RAC-gamma serine/threonine-protein kinase isoform X1 [K04456; EC 2.7.11.1]
* AKT1 (122455107): RAC-alpha serine/threonine-protein kinase [K04456; EC 2.7.11.1]
* GNAO1 (122420097): guanine nucleotide-binding protein G(o) subunit alpha isoform X1 [K04534]
* GRM1 (122434178): metabotropic glutamate receptor 1 isoform X1 [K04603]
* GABBR1 (122429566): gamma-aminobutyric acid type B receptor [K04615]
* GABBR2 (122452804): gamma-aminobutyric acid type B receptor [K04615]
* GNAI2 (122424468): guanine nucleotide-binding protein G(I) subunit alpha-2 [K04630]
* GNAI3 (122436579): guanine nucleotide-binding protein G(I) subunit alpha-3 [K04630]
* GNAI1 (122438257): guanine nucleotide-binding protein G(I) subunit alpha-1 [K04630]
* 122448612: guanine nucleotide-binding protein G(s) subunit alpha isoforms short isoform X1 [K04632]
* 122448614: neuroendocrine secretory protein 55 [K04632]
* 122454307: uncharacterized protein LOC122454307 [K04632]
* GNAQ (122453031): guanine nucleotide-binding protein G(q) subunit alpha [K04634]
* SP1 (122427132): transcription factor Sp1 isoform X1 [K04684]
* ITPR1 (122424343): inositol 1,4,5-trisphosphate receptor type 1 isoform X1 [K04958]
* ITPR2 (122423671): inositol 1,4,5-trisphosphate receptor type 2 isoform X1 [K04959]
* ITPR3 (122430147): inositol 1,4,5-trisphosphate receptor type 3 [K04960]
* KCNJ3 (122453702): G protein-activated inward rectifier potassium channel 1 isoform X1 [K04997]
* KCNJ5 (122431339): potassium inwardly-rectifying channel subfamily J member 5 [K04999]
* KCNJ6 (122445484): G protein-activated inward rectifier potassium channel 2 [K05000]
* KCNJ9 (122430986): potassium inwardly-rectifying channel subfamily J member 9 [K05002]
* 122422170: pro-opiomelanocortin-like [K05228]
* POMC (122441991): pro-opiomelanocortin [K05228]
* SRC (122448145): proto-oncogene tyrosine-protein kinase Src [K05704; EC 2.7.10.2]
* PLCB3 (122430651): 1-phosphatidylinositol 4,5-bisphosphate phosphodiesterase beta-3 isoform X1 [K05858; EC 3.1.4.11]
* PLCB2 (122443383): 1-phosphatidylinositol 4,5-bisphosphate phosphodiesterase beta-2 isoform X1 [K05858; EC 3.1.4.11]
* PLCB1 (122448380): 1-phosphatidylinositol 4,5-bisphosphate phosphodiesterase beta-1 isoform X1 [K05858; EC 3.1.4.11]
* PLCB4 (122448381): 1-phosphatidylinositol 4,5-bisphosphate phosphodiesterase beta-4 isoform X1 [K05858; EC 3.1.4.11]
* CREB1 (122426833): cyclic AMP-responsive element-binding protein 1 isoform X1 [K05870]
* PRKCD (122424790): protein kinase C delta type [K06068; EC 2.7.11.13]
* SHC1 (122432839): SHC-transforming protein 1 isoform X1 [K06279]
* KRT18 (122427637): keratin, type I cytoskeletal 18 [K07604]
* 122432080: keratin, type I cytoskeletal 18-like [K07604]
* 122439948: keratin, type I cytoskeletal 18 [K07604]
* 122441865: keratin, type I cytoskeletal 42 isoform X1 [K07604]
* 122441883: keratin, type I cytoskeletal 17 [K07604]
* KRT9 (122441889): keratin, type I cytoskeletal 9 [K07604]
* 122441893: LOW QUALITY PROTEIN: keratin, type I cytoskeletal 16-like [K07604]
* 122441894: keratin, type I cytoskeletal 14 [K07604]
* KRT15 (122441899): keratin, type I cytoskeletal 15 [K07604]
* 122441907: keratin, type I cytoskeletal 13 [K07604]
* KRT19 (122441911): keratin, type I cytoskeletal 19 [K07604]
* KRT36 (122441933): keratin, type I cuticular Ha6 [K07604]
* KRT35 (122441945): keratin, type I cuticular Ha5 [K07604]
* KRT32 (122441951): keratin, type I cuticular Ha2 isoform X1 [K07604]
* KRT38 (122441961): keratin, type I cuticular Ha8 [K07604]
* 122441969: keratin, type I cuticular Ha7-like [K07604]
* 122441978: keratin, type I microfibrillar 48 kDa, component 8C-1 [K07604]
* 122441986: keratin, type I microfibrillar, 47.6 kDa [K07604]
* 122441990: keratin, type I microfibrillar 48 kDa, component 8C-1-like [K07604]
* KRT34 (122441992): keratin, type I cuticular Ha4 [K07604]
* KRT39 (122442151): keratin, type I cytoskeletal 39 isoform X1 [K07604]
* KRT40 (122442166): keratin, type I cytoskeletal 40 [K07604]
* KRT23 (122442174): keratin, type I cytoskeletal 23 [K07604]
* KRT20 (122442188): keratin, type I cytoskeletal 20 [K07604]
* KRT12 (122442194): keratin, type I cytoskeletal 12 [K07604]
* KRT10 (122442198): keratin, type I cytoskeletal 10 isoform X1 [K07604]
* KRT28 (122442206): keratin, type I cytoskeletal 28 [K07604]
* KRT27 (122442222): keratin, type I cytoskeletal 27 [K07604]
* KRT25 (122442225): keratin, type I cytoskeletal 25 [K07604]
* KRT24 (122442229): keratin, type I cytoskeletal 24 [K07604]
* 122444427: keratin, type I cytoskeletal 26 [K07604]
* KRAS (122423876): GTPase KRas isoform X1 [K07827]
* 122446047: GTPase KRas [K07827]
* NRAS (122435924): GTPase NRas [K07828]
* ADCY1 (122438514): adenylate cyclase type 1 [K08041; EC 4.6.1.1]
* ADCY2 (122454210): adenylate cyclase type 2 isoform X1 [K08042; EC 4.6.1.1]
* ADCY3 (122441999): adenylate cyclase type 3 [K08043; EC 4.6.1.1]
* ADCY4 (122443147): adenylate cyclase type 4 [K08044; EC 4.6.1.1]
* ADCY5 (122444643): adenylate cyclase type 5 [K08045; EC 4.6.1.1]
* ADCY6 (122427399): adenylate cyclase type 6 isoform X1 [K08046; EC 4.6.1.1]
* ADCY7 (122421548): adenylate cyclase type 7 [K08047; EC 4.6.1.1]
* ADCY8 (122451315): adenylate cyclase type 8 isoform X1 [K08048; EC 4.6.1.1]
* ADCY9 (122432769): adenylate cyclase type 9 isoform X1 [K08049; EC 4.6.1.1]
* HBEGF (122439834): proheparin-binding EGF-like growth factor [K08523]
* ESR1 (122434032): estrogen receptor alpha [K08550]
* ESR2 (122443743): estrogen receptor beta [K08551]
* PGR (122450251): progesterone receptor [K08556]
* TGFA (122441530): protransforming growth factor alpha isoform X1 [K08774]
* CREB5 (122438446): cyclic AMP-responsive element-binding protein 5 isoform X1 [K09047]
* CREB3L4 (122433265): cyclic AMP-responsive element-binding protein 3-like protein 4 isoform X1 [K09048]
* CREB3L2 (122438693): cyclic AMP-responsive element-binding protein 3-like protein 2 [K09048]
* CREB3L3 (122440234): cyclic AMP-responsive element-binding protein 3-like protein 3 isoform X1 [K09048]
* CREB3L1 (122449620): cyclic AMP-responsive element-binding protein 3-like protein 1 [K09048]
* CREB3 (122452823): cyclic AMP-responsive element-binding protein 3 isoform X1 [K09048]
* ATF6B (122429308): cyclic AMP-dependent transcription factor ATF-6 beta isoform X1 [K09049]
* NCOA1 (122441998): nuclear receptor coactivator 1 isoform X1 [K09101; EC 2.3.1.48]
* HSP90B1 (122423312): endoplasmin [K09487]
* 122435267: endoplasmin-like [K09487]
* FKBP4 (122423434): peptidyl-prolyl cis-trans isomerase FKBP4 [K09571; EC 5.2.1.8]
* FKBP5 (122430092): peptidyl-prolyl cis-trans isomerase FKBP5 [K09571; EC 5.2.1.8]
* NCOA2 (122450990): nuclear receptor coactivator 2 [K11255]
* NCOA3 (122448597): nuclear receptor coactivator 3 isoform X1 [K11256; EC 2.3.1.48]
* SHC3 (122431762): SHC-transforming protein 3 isoform X1 [K17448]
* SHC4 (122443633): SHC-transforming protein 4 [K17449]
* EBAG9 (122451190): estrogen receptor-binding fragment-associated gene 9 protein [K22455]
* TFF1 (122445105): trefoil factor 1 [K22456]
* GREB1 (122442061): growth regulating estrogen receptor binding 1 [K27477]
